MapMan bin: Nucleotide metabolism > pyrimidines > de novo biosynthesis > carbamoyl phosphate synthetase heterodimer
Species: Vanilla planifolia
Database: MapMan bin assignment (PLAZA 5.0)
Identifier: 6.2.1.1
Parent bin: Nucleotide metabolism > pyrimidines > de novo biosynthesis
Child terms with annotated genes: Nucleotide metabolism > pyrimidines > de novo biosynthesis > carbamoyl phosphate synthetase heterodimer > large subunit (1); Nucleotide metabolism > pyrimidines > de novo biosynthesis > carbamoyl phosphate synthetase heterodimer > small subunit (2)

Nucleotide metabolism > pyrimidines > de novo biosynthesis > carbamoyl phosphate synthetase heterodimer > large subunit (1):
HPP92_005503

Nucleotide metabolism > pyrimidines > de novo biosynthesis > carbamoyl phosphate synthetase heterodimer > small subunit (2):
- HPP92_024507
- HPP92_024510
